MapMan bin: RNA processing > pre-mRNA splicing > U2-type-intron-specific major spliceosome > U1 small nuclear ribonucleoprotein particle (snRNP) > accessory protein activities > pre-mRNA-processing protein (PRP39)
Species: Oryza sativa ssp. indica
Database: MapMan bin assignment (PLAZA 5.0)
Identifier: 16.2.1.1.5.3
Parent bin: RNA processing > pre-mRNA splicing > U2-type-intron-specific major spliceosome > U1 small nuclear ribonucleoprotein particle (snRNP) > accessory protein activities

Genes assigned to this bin (2):
- OsR498G0815961400.01
- OsR498G0305440600.01
